Heme biosynthesis in Aeribacillus pallidus KCTC3564

Genome GCF_002243625.1 (Bacilli); 11 of 14 orthologous groups present.

- GlnS, Glutamyl-tRNA synthetase (COG0008; EC 6.1.1.17): AP3564_RS05740 (WP_094244873.1, 486 aa)
  tRNA(Glu) + L-glutamate + ATP = L-glutamyl-tRNA(Glu) + AMP + diphosphate
- HemA, Glutamyl-tRNA reductase (COG0373; EC 1.2.1.70): AP3564_RS19460 (WP_094246302.1, 445 aa)
  (S)-4-amino-5-oxopentanoate + tRNA(Glu) + NADP(+) = L-glutamyl-tRNA(Glu) + NADPH + H(+)
- HemL, Glutamate-1-semialdehyde aminotransferase (COG0001; EC 5.4.3.8): AP3564_RS02470 (WP_063386361.1, 433 aa), AP3564_RS19435 (WP_063387472.1, 427 aa)
  (S)-4-amino-5-oxopentanoate = 5-aminolevulinate
- HemB, Delta-aminolevulinic acid dehydratase (porphobilinogen synthase) (COG0113; EC 4.2.1.24): AP3564_RS19440 (WP_094246298.1, 327 aa)
  2 5-aminolevulinate = porphobilinogen + 2 H2O + H(+)
- HemC, Porphobilinogen deaminase (COG0181; EC 2.5.1.61): AP3564_RS19450 (WP_094246300.1, 313 aa)
  4 porphobilinogen + H2O = hydroxymethylbilane + 4 NH4(+)
- HemD, Uroporphyrinogen-III synthase (COG1587; EC 4.2.1.75): AP3564_RS01445 (WP_094244451.1, 266 aa), AP3564_RS19445 (WP_094246299.1, 265 aa)
  hydroxymethylbilane = uroporphyrinogen III + H2O
- HemE, Uroporphyrinogen-III decarboxylase (COG0407; EC 4.1.1.37): AP3564_RS03255 (WP_094244632.1, 346 aa)
  uroporphyrinogen III + 4 H(+) = coproporphyrinogen III + 4 CO2
- HemN, Coproporphyrinogen III oxidase, SAM-dependent (COG0635; EC 1.3.98.3): AP3564_RS03150 (WP_094244622.1, 497 aa), AP3564_RS18935 (WP_094246250.1, 381 aa)
  coproporphyrinogen III + 2 S-adenosyl-L-methionine = protoporphyrinogen IX + 2 5'-deoxyadenosine + 2 L-methionine + 2 CO2
- HemY, Protoporphyrinogen IX oxidase (COG1232; EC 1.3.3.4): AP3564_RS03265 (WP_094244633.1, 472 aa)
  protoporphyrinogen IX + 3 O2 = protoporphyrin IX + 3 H2O2
- HemH, Protoheme ferro-lyase (ferrochelatase) (COG0276; EC 4.99.1.1): AP3564_RS03260 (WP_063387321.1, 312 aa)
- CysG2, Siroheme synthase (precorrin-2 oxidase/ferrochelatase domain) (COG1648; EC 1.3.1.76): AP3564_RS09825 (WP_157727916.1, 208 aa)
  precorrin-2 + NAD(+) = sirohydrochlorin + NADH + 2 H(+)
Not found in this genome: HemF (COG0408), FldA (COG0716), HemJ (COG1981)
